A KEGG organism pathway
Organism: Clostridium tyrobutyricum (Prokaryotes > Bacteria > Clostridia > Clostridium)
The steps and any description are KEGG's general ones. This genome's genes are matched to them by orthology.

[Genes]
* CTK_C26300: 8-oxoguanine DNA glycosylase [K03660; EC 3.2.2.-, 4.2.99.18]
* nth (CTK_C02130): endonuclease III [K10773; EC 3.2.2.-, 4.2.99.18]
* CTK_C01020: 3-methyladenine DNA glycosylase [K03652; EC 3.2.2.21]
* CTK_C04030: 3-methyladenine DNA glycosylase [K01246; EC 3.2.2.20]
* CTK_C00740: hypothetical protein [K21929; EC 3.2.2.27]
* CTK_C00460: uracyl DNA glycosylase [K21929; EC 3.2.2.27]
* exoA (CTK_C19810): Exodeoxyribonuclease [K01142; EC 3.1.11.2]
* CTK_C14270: endonuclease IV-like protein [K01151; EC 3.1.21.2]
* polA (CTK_C24760): DNA polymerase [K02335; EC 2.7.7.7]
* recJ (CTK_C21680): single-stranded-DNA-specific exonuclease RecJ [K07462; EC 3.1.-.-]
* ligA (CTK_C26110): NAD-dependent DNA ligase [K01972; EC 6.5.1.2]

The pathway described above: Base excision repair - Clostridium tyrobutyricum
KEGG pathway ctyk03410
Class: Genetic Information Processing > Replication and repair
